Transport, Inner Membrane in Oerskovia turbata NRRL B 8019
Subsystem of EMBL GEMs Oerskovia turbata NRRL B 8019, a genome-scale metabolic model of Oerskovia turbata NRRL B 8019. It holds 79 reactions and 41 genes.
The model file names no subsystems; reactions are grouped by the subsystem or pathway that their identifiers have in BiGG, VMH, KEGG or MetaCyc, so a group may be only a fragment of its pathway.

- 1,2-Diacyl-sn-glycerol (didodecanoyl, n-C12:0) [periplasm] → 1,2-Diacyl-sn-glycerol (didodecanoyl, n-C12:0) [cytosol]. 1,2 diacylglycerol transport via flipping (periplasm to cytoplasm, n-C12:0), no gene assigned.
- 1,2-Diacyl-sn-glycerol (ditetradecanoyl, n-C14:0) [periplasm] → 1,2-Diacyl-sn-glycerol (ditetradecanoyl, n-C14:0) [cytosol]. 1,2 diacylglycerol transport via flipping (periplasm to cytoplasm, n-C14:0), no gene assigned.
- 1,2-Diacyl-sn-glycerol (ditetradec-7-enoyl, n-C14:1) [periplasm] → 1,2-Diacyl-sn-glycerol (ditetradec-7-enoyl, n-C14:1) [cytosol]. 1,2 diacylglycerol transport via flipping (periplasm to cytoplasm, n-C14:1), no gene assigned.
- 1,2-Diacyl-sn-glycerol (dihexadecanoyl, n-C16:0) [periplasm] → 1,2-Diacyl-sn-glycerol (dihexadecanoyl, n-C16:0) [cytosol]. 1,2 diacylglycerol transport via flipping (periplasm to cytoplasm, n-C16:0), no gene assigned.
- 2-Acyl-sn-glycero-3-phosphoethanolamine (n-C12:0) [periplasm] → 2-Acyl-sn-glycero-3-phosphoethanolamine (n-C12:0) [cytosol]. 2-Acyl-sn-glycero-3-phosphoethanolamine (n-C12:0) transporter via facilitated diffusion (periplasm), no gene assigned.
- 2-Acyl-sn-glycero-3-phosphoethanolamine (n-C14:0) [periplasm] → 2-Acyl-sn-glycero-3-phosphoethanolamine (n-C14:0) [cytosol]. 2-Acyl-sn-glycero-3-phosphoethanolamine (n-C14:0) transporter via facilitated diffusion (periplasm), no gene assigned.
- 2-Acyl-sn-glycero-3-phosphoethanolamine (n-C14:1) [periplasm] → 2-Acyl-sn-glycero-3-phosphoethanolamine (n-C14:1) [cytosol]. 2-Acyl-sn-glycero-3-phosphoethanolamine (n-C14:1) transporter via facilitated diffusion (periplasm), no gene assigned.
- 2-Acyl-sn-glycero-3-phosphoethanolamine (n-C16:0) [periplasm] → 2-Acyl-sn-glycero-3-phosphoethanolamine (n-C16:0) [cytosol]. 2-Acyl-sn-glycero-3-phosphoethanolamine (n-C16:0) transporter via facilitated diffusion (periplasm), no gene assigned.
- 2-Acyl-sn-glycero-3-phosphoethanolamine (n-C16:1) [periplasm] → 2-Acyl-sn-glycero-3-phosphoethanolamine (n-C16:1) [cytosol]. 2-Acyl-sn-glycero-3-phosphoethanolamine (n-C16:1) transporter via facilitated diffusion (periplasm), no gene assigned.
- 2-Acyl-sn-glycero-3-phosphoethanolamine (n-C18:0) [periplasm] → 2-Acyl-sn-glycero-3-phosphoethanolamine (n-C18:0) [cytosol]. 2-Acyl-sn-glycero-3-phosphoethanolamine (n-C18:0) transporter via facilitated diffusion (periplasm), no gene assigned.
- 2-Acyl-sn-glycero-3-phosphoethanolamine (n-C18:1) [periplasm] → 2-Acyl-sn-glycero-3-phosphoethanolamine (n-C18:1) [cytosol]. 2-Acyl-sn-glycero-3-phosphoethanolamine (n-C18:1) transporter via facilitated diffusion (periplasm), no gene assigned.
- 2-Acyl-sn-glycero-3-phosphoglycerol (n-C12:0) [periplasm] → 2-Acyl-sn-glycero-3-phosphoglycerol (n-C12:0) [cytosol]. 2-Acyl-sn-glycero-3-phosphoglycerol (n-C12:0) transporter via facilitated diffusion (periplasm), no gene assigned.
- 2-Acyl-sn-glycero-3-phosphoglycerol (n-C14:0) [periplasm] → 2-Acyl-sn-glycero-3-phosphoglycerol (n-C14:0) [cytosol]. 2-Acyl-sn-glycero-3-phosphoglycerol (n-C14:0) transporter via facilitated diffusion (periplasm), no gene assigned.
- 2-Acyl-sn-glycero-3-phosphoglycerol (n-C14:1) [periplasm] → 2-Acyl-sn-glycero-3-phosphoglycerol (n-C14:1) [cytosol]. 2-Acyl-sn-glycero-3-phosphoglycerol (n-C14:1) transporter via facilitated diffusion (periplasm), no gene assigned.
- 2-Acyl-sn-glycero-3-phosphoglycerol (n-C16:0) [periplasm] → 2-Acyl-sn-glycero-3-phosphoglycerol (n-C16:0) [cytosol]. 2-Acyl-sn-glycero-3-phosphoglycerol (n-C16:0) transporter via facilitated diffusion (periplasm), no gene assigned.
- 2-Acyl-sn-glycero-3-phosphoglycerol (n-C16:1) [periplasm] → 2-Acyl-sn-glycero-3-phosphoglycerol (n-C16:1) [cytosol]. 2-Acyl-sn-glycero-3-phosphoglycerol (n-C16:1) transporter via facilitated diffusion (periplasm), no gene assigned.
- 2-Acyl-sn-glycero-3-phosphoglycerol (n-C18:0) [periplasm] → 2-Acyl-sn-glycero-3-phosphoglycerol (n-C18:0) [cytosol]. 2-Acyl-sn-glycero-3-phosphoglycerol (n-C18:0) transporter via facilitated diffusion (periplasm), no gene assigned.
- 2-Acyl-sn-glycero-3-phosphoglycerol (n-C18:1) [periplasm] → 2-Acyl-sn-glycero-3-phosphoglycerol (n-C18:1) [cytosol]. 2-Acyl-sn-glycero-3-phosphoglycerol (n-C18:1) transporter via facilitated diffusion (periplasm), no gene assigned.
- H+ [periplasm] + 3,4-Dihydroxybenzoate [periplasm] ⇌ H+ [cytosol] + 3,4-Dihydroxybenzoate [cytosol]. 3,4DHBZ1t LPAREN pp RPAREN, encoded by WP_084690145.1.
- H+ [periplasm] + 4-Hydroxyphenylacetate [periplasm] → H+ [cytosol] + 4-Hydroxyphenylacetate [cytosol]. 4 hydroxyphenylacetate transport in via proton symport periplasm, encoded by WP_051702678.1.
- Adenine [periplasm] + H+ [periplasm] ⇌ Adenine [cytosol] + H+ [cytosol]. Adenine transport via proton symport (reversible) (periplasm), encoded by WP_030144149.1.
- L-Arabinose [cytosol] + H+ [periplasm] → H+ [cytosol] + L-Arabinose [periplasm]. L-arabinose transport via proton antiport (periplasm), encoded by WP_084690120.1.
- Phosphoenolpyruvate [cytosol] + L-Ascorbate [periplasm] → L-ascorbate-6-phosphate [cytosol] + Pyruvate [cytosol]. L-ascorbate transport via PEP:Pyr PTS (periplasm), no gene assigned.
- Arsenite [cytosol] + Sodium [periplasm] → Sodium [cytosol] + Arsenite [periplasm]. Arsenite transporter via sodium antiport (periplasm), encoded by WP_030153571.1.
- ATP [cytosol] + H2O [cytosol] + Calcium [periplasm] → ADP [cytosol] + Calcium [cytosol] + H+ [cytosol] + Phosphate [cytosol]. Calcium transport via ABC system (periplasm) (EC 3.6.3.8), encoded by WP_051702538.1 or WP_051703189.1.
- ATP [cytosol] + H2O [cytosol] + Cu2+ [periplasm] → ADP [cytosol] + Cu2+ [cytosol] + H+ [cytosol] + Phosphate [cytosol]. Copper transport via ABC system (periplasm) (EC 3.6.3.4), encoded by WP_030151662.1 and WP_030151664.1 and WP_030152259.1.
- H+ [periplasm] + D Arabinose [cytosol] → H+ [cytosol] + D Arabinose [periplasm]. D-arabinose transport via proton antiport (periplasm), encoded by WP_030143943.1 or WP_084690120.1.
- GTP [cytosol] + H2O [cytosol] + Fe3+ [periplasm] → Fe3+ [cytosol] + GDP [cytosol] + H+ [cytosol] + Phosphate [cytosol]. Iron (III) transport via ABC system (GTP) (periplasm), encoded by WP_030151569.1.
- ATP [cytosol] + Enterochelin [cytosol] + H2O [cytosol] → ADP [cytosol] + H+ [cytosol] + Phosphate [cytosol] + Enterochelin [periplasm]. Enterochelin transport2 via ABC system periplasm, encoded by WP_084690307.1.
- Enterochelin [cytosol] + H+ [periplasm] → H+ [cytosol] + Enterochelin [periplasm]. Enterochelin transport (secretion), encoded by WP_030144120.1.
- D-Galactose [periplasm] + H+ [periplasm] → D-Galactose [cytosol] + H+ [cytosol]. D-galactose transport in via proton symport (periplasm), encoded by WP_084690145.1.
- D-Gluconate [periplasm] + H+ [periplasm] ⇌ D-Gluconate [cytosol] + H+ [cytosol]. D-gluconate transport via proton symport, reversible (periplasm), encoded by WP_030151186.1.
- D-Glucose [periplasm] + H+ [periplasm] → D-Glucose [cytosol] + H+ [cytosol]. D-glucose transport in via proton symport (periplasm), encoded by WP_030151182.1 or WP_084690145.1.
- ATP [cytosol] + H2O [cytosol] + L-Glutamine [periplasm] → ADP [cytosol] + L-Glutamine [cytosol] + H+ [cytosol] + Phosphate [cytosol]. L-glutamine transport via ABC system (periplasm) (EC 3.6.3.21), encoded by WP_030152385.1 and WP_084690313.1.
- L-Glutamate [periplasm] + H+ [periplasm] ⇌ L-Glutamate [cytosol] + H+ [cytosol]. L-glutamate transport via proton symport, reversible (periplasm), encoded by WP_084689792.1.
- 4-Aminobutanoate [cytosol] + L-Glutamate [periplasm] ⇌ L-Glutamate [cytosol] + 4-Aminobutanoate [periplasm]. 4-aminobutyrate/glutamate antiport (periplasm), encoded by WP_030153435.1 or WP_084689934.1.
- 4-Aminobutanoate [periplasm] + H+ [periplasm] → 4-Aminobutanoate [cytosol] + H+ [cytosol]. 4-aminobutyrate transport in via proton symport (periplasm), encoded by WP_084689985.1.
- H2O [periplasm] ⇌ H2O [cytosol]. H2O transport via diffusion (periplasm), encoded by WP_051702793.1 (can also be spontaneous).
- H+ [periplasm] + Hexanoate (n-C6:0) [periplasm] ⇌ H+ [cytosol] + Hexanoate (n-C6:0) [cytosol]. Hexanoate transport via proton symport, reversible (periplasm), no gene assigned.
- ATP [cytosol] + H2O [cytosol] + L-Histidine [periplasm] → ADP [cytosol] + H+ [cytosol] + L-Histidine [cytosol] + Phosphate [cytosol]. L-histidine transport via ABC system (periplasm) (EC 3.6.3.21), encoded by WP_030152385.1 and WP_084690313.1.
- Lactose [cytosol] + H+ [periplasm] → H+ [cytosol] + Lactose [periplasm]. Lactose transport via proton aniport (periplasm), encoded by WP_084690120.1.
- H+ [periplasm] + Mn2+ [periplasm] → H+ [cytosol] + Mn2+ [cytosol]. Manganese (Mn+2) transport in via proton symport (periplasm), encoded by WP_030151620.1 and WP_030151621.1 and WP_036571807.1.
- ATP [cytosol] + H2O [cytosol] + 1,2-didodecanoyl-sn-glycerol 3-phosphate [cytosol] → ADP [cytosol] + H+ [cytosol] + Phosphate [cytosol] + 1,2-didodecanoyl-sn-glycerol 3-phosphate [periplasm]. Phosphatidate transport via ABC system (n-C12:0, periplasm), encoded by WP_051703177.1 or WP_084690300.1.
- ATP [cytosol] + H2O [cytosol] + 1,2-ditetradecanoyl-sn-glycerol 3-phosphate [cytosol] → ADP [cytosol] + H+ [cytosol] + Phosphate [cytosol] + 1,2-ditetradecanoyl-sn-glycerol 3-phosphate [periplasm]. Phosphatidate transport via ABC system (n-C14:0, periplasm), encoded by WP_051703177.1 or WP_084690300.1.
- ATP [cytosol] + H2O [cytosol] + 1,2-ditetradec-7-enoyl-sn-glycerol 3-phosphate [cytosol] → ADP [cytosol] + H+ [cytosol] + Phosphate [cytosol] + 1,2-ditetradec-7-enoyl-sn-glycerol 3-phosphate [periplasm]. Phosphatidate transport via ABC system (n-C14:1, periplasm), encoded by WP_051703177.1 or WP_084690300.1.
- ATP [cytosol] + H2O [cytosol] + 1,2-dihexadecanoyl-sn-glycerol 3-phosphate [cytosol] → ADP [cytosol] + H+ [cytosol] + Phosphate [cytosol] + 1,2-dihexadecanoyl-sn-glycerol 3-phosphate [periplasm]. Phosphatidate transport via ABC system (n-C16:0, periplasm), encoded by WP_051703177.1 or WP_084690300.1.
- ATP [cytosol] + H2O [cytosol] + Phosphatidylethanolamine (didodecanoyl, n-C12:0) [cytosol] → ADP [cytosol] + H+ [cytosol] + Phosphate [cytosol] + Phosphatidylethanolamine (didodecanoyl, n-C12:0) [periplasm]. Phosphatidylethanolamine transport via ABC system (n-C12:0, periplasm), encoded by WP_051703177.1 or WP_084690300.1 or WP_084690306.1.
- ATP [cytosol] + H2O [cytosol] + Phosphatidylethanolamine (ditetradecanoyl, n-C14:0) [cytosol] → ADP [cytosol] + H+ [cytosol] + Phosphate [cytosol] + Phosphatidylethanolamine (ditetradecanoyl, n-C14:0) [periplasm]. Phosphatidylethanolamine transport via ABC system (n-C14:0, periplasm), encoded by WP_051703177.1 or WP_084690300.1.
- ATP [cytosol] + H2O [cytosol] + Phosphatidylethanolamine (ditetradec-7-enoyl, n-C14:1) [cytosol] → ADP [cytosol] + H+ [cytosol] + Phosphate [cytosol] + Phosphatidylethanolamine (ditetradec-7-enoyl, n-C14:1) [periplasm]. Phosphatidylethanolamine transport via ABC system (n-C14:1, periplasm), encoded by WP_051703177.1 or WP_084690300.1.
- ATP [cytosol] + H2O [cytosol] + Phosphatidylethanolamine (dihexadecanoyl, n-C16:0) [cytosol] → ADP [cytosol] + H+ [cytosol] + Phosphate [cytosol] + Phosphatidylethanolamine (dihexadecanoyl, n-C16:0) [periplasm]. Phosphatidylethanolamine transport via ABC system (n-C16:0, periplasm), encoded by WP_051703177.1 or WP_084690300.1 or WP_084690306.1.
- ATP [cytosol] + H2O [cytosol] + Phosphatidylethanolamine (dihexadec-9enoyl, n-C16:1) [cytosol] → ADP [cytosol] + H+ [cytosol] + Phosphate [cytosol] + Phosphatidylethanolamine (dihexadec-9enoyl, n-C16:1) [periplasm]. Phosphatidylethanolamine transport via ABC system (n-C16:1, periplasm), encoded by WP_051703177.1 or WP_084690300.1 or WP_084690306.1.
- ATP [cytosol] + H2O [cytosol] + Phosphatidylethanolamine (dioctadecanoyl, n-C18:0) [cytosol] → ADP [cytosol] + H+ [cytosol] + Phosphate [cytosol] + Phosphatidylethanolamine (dioctadecanoyl, n-C18:0) [periplasm]. Phosphatidylethanolamine transport via ABC system (n-C18:0, periplasm), encoded by WP_051703177.1 or WP_084690300.1 or WP_084690306.1.
- ATP [cytosol] + H2O [cytosol] + Phosphatidylethanolamine (dioctadec-11-enoyl, n-C18:1) [cytosol] → ADP [cytosol] + H+ [cytosol] + Phosphate [cytosol] + Phosphatidylethanolamine (dioctadec-11-enoyl, n-C18:1) [periplasm]. Phosphatidylethanolamine transport via ABC system (n-C18:1, periplasm), encoded by WP_051703177.1 or WP_084690300.1 or WP_084690306.1.
- ATP [cytosol] + H2O [cytosol] + Phosphatidylglycerol (didodecanoyl, n-C12:0) [cytosol] → ADP [cytosol] + H+ [cytosol] + Phosphate [cytosol] + Phosphatidylglycerol (didodecanoyl, n-C12:0) [periplasm]. Phosphatidylglycerol transport via ABC system (n-C12:0, periplasm), encoded by WP_051703177.1 or WP_084690300.1.
- ATP [cytosol] + H2O [cytosol] + Phosphatidylglycerol (ditetradecanoyl, n-C14:0) [cytosol] → ADP [cytosol] + H+ [cytosol] + Phosphate [cytosol] + Phosphatidylglycerol (ditetradecanoyl, n-C14:0) [periplasm]. Phosphatidylglycerol transport via ABC system (n-C14:0, periplasm), encoded by WP_051703177.1 or WP_084690300.1.
- ATP [cytosol] + H2O [cytosol] + Phosphatidylglycerol (ditetradec-7-enoyl, n-C14:1) [cytosol] → ADP [cytosol] + H+ [cytosol] + Phosphate [cytosol] + Phosphatidylglycerol (ditetradec-7-enoyl, n-C14:1) [periplasm]. Phosphatidylglycerol transport via ABC system (n-C14:1, periplasm), encoded by WP_051703177.1 or WP_084690300.1.
- ATP [cytosol] + H2O [cytosol] + Phosphatidylglycerol (dihexadecanoyl, n-C16:0) [cytosol] → ADP [cytosol] + H+ [cytosol] + Phosphate [cytosol] + Phosphatidylglycerol (dihexadecanoyl, n-C16:0) [periplasm]. Phosphatidylglycerol transport via ABC system (n-C16:0, periplasm), encoded by WP_051703177.1 or WP_084690300.1.
- ATP [cytosol] + H2O [cytosol] + Phosphatidylglycerol (dihexadec-9-enoyl, n-C16:1) [cytosol] → ADP [cytosol] + H+ [cytosol] + Phosphate [cytosol] + Phosphatidylglycerol (dihexadec-9-enoyl, n-C16:1) [periplasm]. Phosphatidylglycerol transport via ABC system (n-C16:1, periplasm), encoded by WP_051703177.1 or WP_084690300.1.
- ATP [cytosol] + H2O [cytosol] + Phosphatidylglycerol (dioctadecanoyl, n-C18:0) [cytosol] → ADP [cytosol] + H+ [cytosol] + Phosphate [cytosol] + Phosphatidylglycerol (dioctadecanoyl, n-C18:0) [periplasm]. Phosphatidylglycerol transport via ABC system (n-C18:0, periplasm), encoded by WP_051703177.1 or WP_084690300.1.
- ATP [cytosol] + H2O [cytosol] + Phosphatidylglycerol (dioctadec-11-enoyl, n-C18:1) [cytosol] → ADP [cytosol] + H+ [cytosol] + Phosphate [cytosol] + Phosphatidylglycerol (dioctadec-11-enoyl, n-C18:1) [periplasm]. Phosphatidylglycerol transport via ABC system (n-C18:1, periplasm), encoded by WP_051703177.1 or WP_084690300.1.
- ATP [cytosol] + H2O [cytosol] + Phosphatidylglycerophosphate (dihexadecanoyl, n-C16:0) [cytosol] → ADP [cytosol] + H+ [cytosol] + Phosphate [cytosol] + Phosphatidylglycerophosphate (dihexadecanoyl, n-C16:0) [periplasm]. Phosphatidylglycerophosphate transport via ABC system (n-C16:0, periplasm), encoded by WP_051703177.1 or WP_084690300.1 or WP_084690306.1.
- ATP [cytosol] + H2O [cytosol] + Protoheme [cytosol] → ADP [cytosol] + H+ [cytosol] + Phosphate [cytosol] + Protoheme [periplasm]. Protoheme transport via ABC system (periplasm) (EC 3.6.3.41), no gene assigned.
- H2O [cytosol] + Diphosphate [cytosol] → 2 Phosphate [cytosol] + H+ [periplasm]. Inorganic diphosphatase (one proton translocation) (periplasm) (EC 3.6.1.1), encoded by WP_030151774.1.
- ATP [cytosol] + H2O [cytosol] + D-Ribose [periplasm] → ADP [cytosol] + H+ [cytosol] + Phosphate [cytosol] + D-Ribose [cytosol]. D-ribose transport via ABC system (periplasm) (EC 3.6.3.17), encoded by WP_051702588.1.
- ATP [cytosol] + H2O [cytosol] + Salmochelin-S4 [cytosol] → ADP [cytosol] + H+ [cytosol] + Phosphate [cytosol] + Salmochelin-S4 [periplasm]. Salmochelin S4 transport via ABC system periplasm, encoded by WP_084690307.1.
- L-Threonine [cytosol] + H+ [periplasm] → H+ [cytosol] + L-Threonine [periplasm]. L-threonine efflux transport via proton antiport (periplasm), encoded by WP_030151145.1.
- H+ [periplasm] + Uracil [periplasm] → H+ [cytosol] + Uracil [cytosol]. Uracil transport in via proton symport (periplasm), encoded by WP_030143951.1.
- ATP [cytosol] + H2O [cytosol] + D-Xylose [periplasm] → ADP [cytosol] + H+ [cytosol] + Phosphate [cytosol] + D-Xylose [cytosol]. D-xylose transport via ABC system (periplasm), encoded by WP_030150700.1 and WP_030150701.1 and WP_030150702.1.
- H+ [periplasm] + D-Xylose [periplasm] → H+ [cytosol] + D-Xylose [cytosol]. D-xylose transport in via proton symport (periplasm), encoded by WP_084689939.1.
- ATP [cytosol] + H2O [cytosol] + L-Arginine [periplasm] → ADP [cytosol] + L-Arginine [cytosol] + H+ [cytosol] + Phosphate [cytosol]. L-arginine transport via ABC system (periplasm) (EC 3.6.3.21), encoded by WP_030152385.1 and WP_084690313.1.
- L-Arginine [cytosol] + H+ [periplasm] → H+ [cytosol] + L-Arginine [periplasm]. L-arginine transport out via proton antiport (cytoplasm to periplasm), encoded by WP_084689751.1.
- H+ [periplasm] + Arsenate [periplasm] ⇌ Arsenate [cytosol] + H+ [cytosol]. Arsenate reversible transport via symport (periplasm), encoded by WP_030151735.1.
- Arsenate [cytosol] + Sodium [periplasm] → Sodium [cytosol] + Arsenate [periplasm]. Arsenate transporter via sodium antiport (periplasm), encoded by WP_030153571.1.
- ATP [cytosol] + Reduced glutathione [cytosol] + H2O [cytosol] → ADP [cytosol] + H+ [cytosol] + Phosphate [cytosol] + Reduced glutathione [periplasm]. Glutathione export via ABC system (cytoplasm to periplasm), encoded by WP_030151869.1.
- ATP [cytosol] + H2O [cytosol] + Reduced glutathione [periplasm] → ADP [cytosol] + Reduced glutathione [cytosol] + H+ [cytosol] + Phosphate [cytosol]. Reduced glutathione via ABC system (periplasm), no gene assigned.
- ATP [cytosol] + H2O [cytosol] + L-Lysine [periplasm] → ADP [cytosol] + H+ [cytosol] + L-Lysine [cytosol] + Phosphate [cytosol]. L-lysine transport via ABC system (periplasm) (EC 3.6.3.21), encoded by WP_030152385.1 and WP_084690313.1.
- L-Lysine [cytosol] + H+ [periplasm] → H+ [cytosol] + L-Lysine [periplasm]. L-lysine transport out via proton antiport (cytoplasm to periplasm), encoded by WP_084689751.1.
- H+ [periplasm] + Melibiose [periplasm] → H+ [cytosol] + Melibiose [cytosol]. Melibiose transport in via symport (periplasm), encoded by WP_084690362.1.
- Melibiose [cytosol] + H+ [periplasm] → H+ [cytosol] + Melibiose [periplasm]. Melibiose transport in via antiport (periplasm), encoded by WP_084690120.1.

Genes: WP_084690145.1, WP_051702678.1, WP_084689985.1, WP_030144149.1, WP_084690120.1, WP_030152385.1, WP_084690313.1, WP_084689751.1, WP_030153571.1, WP_030151735.1, WP_051702538.1, WP_051703189.1, WP_030151662.1, WP_030151664.1, WP_030152259.1, WP_030143943.1, WP_030151569.1, WP_084690307.1, WP_030144120.1, WP_030151186.1, WP_030151182.1, WP_030153435.1, WP_084689934.1, WP_084689792.1, WP_030151869.1, WP_051702793.1, WP_084690362.1, WP_030151620.1, WP_030151621.1, WP_036571807.1, WP_051703177.1, WP_084690300.1, WP_084690306.1, WP_030151774.1, WP_051702588.1, WP_030151145.1, WP_030143951.1, WP_030150700.1, WP_030150701.1, WP_030150702.1, WP_084689939.1